Other glycan degradation - Danaus plexippus (monarch butterfly)
KEGG pathway dpl00511
Organism: Danaus plexippus (monarch butterfly) (Eukaryotes > Animals > Insects > Lepidoptera)
Genes are placed on KEGG's reference pathway by orthology. The organism may not use every step.
Class: Metabolism > Glycan biosynthesis and metabolism

Genes:
- KGM_202913: beta-hexosaminidase [K12373; EC 3.2.1.52]
- KGM_205116A: beta-N-acetylglucosaminidase [K12373; EC 3.2.1.52]
- KGM_205116B: beta-N-acetylglucosaminidase [K12373; EC 3.2.1.52]
- KGM_213576: beta-N-acetylglucosaminidase 1 precursor [K12373; EC 3.2.1.52]
- KGM_210840: hexosaminidase D like protein [K14459; EC 3.2.1.52]
- KGM_215551: hypothetical protein [K14459; EC 3.2.1.52]
- KGM_212532: hexosaminidase [K20730; EC 3.2.1.52]
- KGM_214324: hexosaminidase [K20730; EC 3.2.1.52]
- KGM_214332: beta-N-acetylglucosaminidase [K20730; EC 3.2.1.52]
- KGM_202980: alpha-mannosidase 2 like protein [K01191; EC 3.2.1.24]
- KGM_203031: alpha-mannosidase II [K01191; EC 3.2.1.24]
- KGM_206161: hypothetical protein [K12311; EC 3.2.1.24]
- KGM_212947: hypothetical protein [K12311; EC 3.2.1.24]
- KGM_202333: Beta-mannosidase [K01192; EC 3.2.1.25]
- KGM_209365: cytosolic endo-beta-N-acetylglucosaminidase isoform 1 [K01227; EC 3.2.1.96]
- KGM_212990: hypothetical protein [K01206; EC 3.2.1.51]
- KGM_205617A: glucosylceramidase like protein [K01201; EC 3.2.1.45]
- KGM_212694: putative glucosidase beta acid [K01201; EC 3.2.1.45]
- KGM_212760: glucosylceramidase like protein [K01201; EC 3.2.1.45]
- KGM_212893: putative Beta-glucocerebrosidase [K01201; EC 3.2.1.45]
- KGM_214052: Non-lysosomal glucosylceramidase [K17108; EC 3.2.1.45]
- KGM_214053B: Non-lysosomal glucosylceramidase [K17108; EC 3.2.1.45]
